A KEGG organism pathway
Organism: Chromobacterium haemolyticum (Prokaryotes > Bacteria > Betaproteobacteria > Chromobacterium)
Genes are placed on KEGG's reference pathway by orthology. The organism may not use every step.

[Reactions]
Homogentisate => 4-Maleylacetoacetate. Homogentisate + Oxygen <=> 4-Maleylacetoacetate (R02519, EC 1.13.11.5). Catalysed by homogentisate 1,2-dioxygenase: CH06BL_36330.
4-Maleylacetoacetate <=> 4-Fumarylacetoacetate (R03181, EC 5.2.1.2). Catalysed by maleylacetoacetate isomerase: CH06BL_36310.
4-Fumarylacetoacetate => Fumarate + Acetoacetate. Acetoacetate + Fumarate <=> 4-Fumarylacetoacetate + H2O (R01364, EC 3.7.1.2). Catalysed by fumarylacetoacetate (FAA) hydrolase: fahA (CH06BL_36320).
Acrylamide => Acrylic acid. Acrylic acid + Ammonia <=> Acrylamide + H2O (R05551, EC 3.5.1.4). Catalysed by amidase: CH06BL_25000.
Phenylacetaldehyde => Phenylacetic acid. Phenylacetaldehyde + NAD+ + H2O <=> Phenylacetic acid + NADH + H+ (R02536, EC 1.2.1.39). Catalysed by phenylacetaldehyde dehydrogenase: feaB (CH06BL_29000).
2-Phenylacetamide => Phenylacetic acid. 2-Phenylacetamide + H2O <=> Phenylacetic acid + Ammonia (R02540, EC 3.5.1.4). Catalysed by amidase: CH06BL_25000.

Name of this pathway: Styrene degradation - Chromobacterium haemolyticum
KEGG pathway chae00643
Class: Metabolism > Xenobiotics biodegradation and metabolism
